Urea degradation in Mycolicibacterium neoaurum VKM Ac-1815D

Class: Nitrogen metabolism. Proteins placed by automatic annotation (unreviewed entries).

Sub-pathway: CO(2) and NH(3) from urea (urease route)
Step 1 of 1: urease (EC 3.5.1.5). Genes: ureB (D174_15740, V5XBY3), ureA (D174_15745, V5XE26), ureC (D174_15735, V5XEV9), ureB (D174_23325, V5XGZ9), ureC (D174_23330, V5XHI9)
  urea + 2 H2O + H(+) = hydrogencarbonate + 2 NH4(+) [RHEA:20557]
